Selenocysteinyl-tRNA(Sec) biosynthesis in Candidatus Malacoplasma girerdii

Class: Aminoacyl-tRNA biosynthesis. Proteins placed by automatic annotation (unreviewed entries).

Sub-pathway: L-seryl-tRNA(Sec) from L-serine and tRNA(Sec)
Step 1 of 1: serine--tRNA ligase (EC 6.1.1.11). Genes: serS (MGM1_4830, A0A097STC6)
  tRNA(Ser) + L-serine + ATP = L-seryl-tRNA(Ser) + AMP + diphosphate + H(+) [RHEA:12292]
  tRNA(Sec) + L-serine + ATP = L-seryl-tRNA(Sec) + AMP + diphosphate + H(+) [RHEA:42580]
